One subsystem of 2497436.3 (emmamglass/ProbioticsAndWomensHealth), a genome-scale metabolic model of Enterobacter quasiroggenkampii: 4 reactions and 8 genes.
The model file names no subsystems; reactions are grouped by the subsystem or pathway that their identifiers have in BiGG, VMH, KEGG or MetaCyc, so a group may be only a fragment of its pathway.
The model names genes by KEGG entries, such as ecls:LI67_016740. These are probably homologs, not this organism's own genes.

- 4-Coumarate + H+ => 4-Vinylphenol + CO2 in the cytosol. phenylacrylic acid decarboxylase (EC 4.1.1.-), encoded by ecls:LI67_016740 or ern:BFV67_17435.
- Caffeate + H+ => 3,4-Dihydroxystyrene + CO2 in the cytosol. rxn02415 (EC 4.1.1.-), encoded by ecls:LI67_016740 or ern:BFV67_17435.
- beta-D-Glucosyl-2-coumarinate + H2O <=> 2-Coumarinate + beta-D-Glucose in the cytosol. Beta-D-Glucosyl-2-Coumarinate Glucohydrolase (EC 3.2.1.21), encoded by enc:ECL_02390 or mfol:DXT68_14260 or lni:CWR52_20085 or noa:BKM31_32915 or now:GBF35_11770.
- 5-Hydroxyferuloyl-CoA + S-Adenosyl-L-methionine <=> Sinapoyl-CoA + S-Adenosyl-homocysteine + H+ in the cytosol. S-Adenosyl-L-Methionine:Caffeoyl-Coa 3-O-Methyltransferase (EC 2.1.1.104), encoded by rrs:RoseRS_2965.

Genes: ecls:LI67_016740, ern:BFV67_17435, enc:ECL_02390, mfol:DXT68_14260, lni:CWR52_20085, noa:BKM31_32915, now:GBF35_11770, rrs:RoseRS_2965

Subsystem: Phenylpropanoid biosynthesis